# Taurine and hypotaurine metabolism - Thalassotalea fonticola
KEGG pathway tft00430
Organism: Thalassotalea fonticola (Prokaryotes > Bacteria > other Gammaproteobacteria > Thalassotalea)
The steps and any description are KEGG's general ones. This genome's genes are matched to them by orthology.
Only part of this genome's gene assignments is listed here.
Class: Metabolism > Metabolism of other amino acids

Reactions:
Acetyl-CoA <=> Acetyl phosphate. Acetyl-CoA + Orthophosphate <=> CoA + Acetyl phosphate (R00230, EC 2.3.1.8). Catalysed by phosphate acetyltransferase: pta (RI844_05455).
L-Glutamate => 2-Oxoglutarate. L-Glutamate + NAD+ + H2O <=> 2-Oxoglutarate + Ammonia + NADH + H+ (R00243, EC 1.4.1.2). Catalysed by glutamate dehydrogenase: RI844_03845.
Taurine => 5-L-Glutamyl-taurine. (5-L-Glutamyl)-peptide + Taurine <=> Peptide + 5-L-Glutamyl-taurine (R01687, EC 2.3.2.2). Catalysed by gamma-glutamyltranspeptidase / glutathione hydrolase: ggt (RI844_04745), ggt (RI844_11465), ggt (RI844_17470).
L-Alanine <=> Pyruvate. L-Alanine + NAD+ + H2O <=> Pyruvate + Ammonia + NADH + H+ (R00396, EC 1.4.1.1). Catalysed by alanine dehydrogenase: ald (RI844_03700).

Modules complete in this genome:
Phosphate acetyltransferase-acetate kinase pathway, acetyl-CoA => acetate (M00579)
